ABC transporters - Aerococcus sanguinicola
KEGG pathway asan02010
Organism: Aerococcus sanguinicola (Prokaryotes > Bacteria > Bacilli > Aerococcus)
The steps and any description are KEGG's general ones. This genome's genes are matched to them by orthology.
Class: Environmental Information Processing > Membrane transport

Interactions and regulation (reference wiring, genes placed by orthology)
Orthophosphate is linked to the complex of AWM72_05720 [pstB] + AWM72_05715 [pstA] + AWM72_05710 [pstC] + AWM72_05705 [pstS] (relation type not given).
L-Glutamine is linked to AWM72_02200 [glnQ] (relation type not given).
Alkanesulfonate is linked to the complex of AWM72_08215 [ssuB] + AWM72_08210 [ssuC] + AWM72_08220 [ssuA] (relation type not given).
L-Aspartate/L-Glutamate/L-Glutamine is linked to the complex of AWM72_06535 [peb1A] + AWM72_06525 [peb1B]/AWM72_06530 [peb1B] + AWM72_06540 [peb1C] (relation type not given).
Fe3+ is linked to the complex of AWM72_04180 [afuC] + AWM72_04175 [afuB] + AWM72_04170 [afuA]/AWM72_07120 [afuA] (relation type not given).
L-Arginine/L-Lysine/L-Histidine is linked to AWM72_02695 [artQ]/AWM72_05495 [artQ] (relation type not given).
Betaine/Choline/L-Proline is linked to the complex of AWM72_06245 [proV] + AWM72_06250 [proW] + AWM72_06255 [proX] (relation type not given).
Betaine/Choline/L-Proline is linked to the complex of AWM72_05360 [opuA] + AWM72_05375 [opuBD] + AWM72_05370 [opuC] (relation type not given).
L-Lysine is linked to the complex of AWM72_07730 [lysY] + AWM72_07735 [lysX1] (relation type not given).
L-Valine/L-Leucine/L-Isoleucine is linked to the complex of AWM72_05905 [livF] + AWM72_05900 [livG] + AWM72_05895 [livM] + AWM72_05890 [livH] + AWM72_05885 [livK] (relation type not given).
D-Methionine is linked to the complex of AWM72_07260 [metN] + AWM72_07265 [metI] + AWM72_00535 [metQ] group (AWM72_00535 [metQ], AWM72_03640 [metQ], AWM72_02940 [metQ], AWM72_02945 [metQ], AWM72_02950 [metQ], AWM72_05130 [metQ], AWM72_05390 [metQ], AWM72_06930 [metQ], AWM72_07270 [metQ], AWM72_08185 [metQ], AWM72_08400 [metQ], AWM72_07990 [metQ]) (relation type not given).
Zinc cation is linked to the complex of AWM72_02720 [znuC] + AWM72_02715 [znuB] + AWM72_04750 [znuA]/AWM72_02725 [znuA]/AWM72_05125 [znuA] (relation type not given).
Zinc cation/Manganese/Fe2+ is linked to the complex of AWM72_02865 [troB] + AWM72_02855 [troD] + AWM72_02860 [troC] + AWM72_02870 [troA] (relation type not given).
Biotin is linked to AWM72_07995 [bioY] (relation type not given).
Biotin is linked to the complex of AWM72_03045 [ecfT] + cbiO + AWM72_07995 [bioY] + AWM72_03050 [ecfA2] (relation type not given).
sn-Glycerol 3-phosphate is linked to the complex of AWM72_00645 [ugpC] + AWM72_00650 [ugpE] + AWM72_00655 [ugpA] + AWM72_00660 [ugpB] (relation type not given).

Genes
AWM72_08220: hypothetical protein [K15553]
AWM72_08210: ABC transporter permease [K15554]
AWM72_08215: ABC transporter ATP-binding protein [K15555; EC 7.6.2.14]
AWM72_04170: ABC transporter substrate-binding protein [K02012]
AWM72_07120: hypothetical protein [K02012]
AWM72_04175: iron ABC transporter permease [K02011]
AWM72_04180: ABC transporter [K02010; EC 7.2.2.7]
AWM72_06255: glycine/betaine ABC transporter substrate-binding protein [K02002]
AWM72_06250: glycine/betaine ABC transporter [K02001]
AWM72_06245: glycine betaine/L-proline ABC transporter ATP-binding protein [K02000; EC 7.6.2.9]
AWM72_05370: glycine/betaine ABC transporter substrate-binding protein [K05845]
AWM72_05375: amino acid ABC transporter permease [K05846]
AWM72_05360: glycine/betaine ABC transporter ATP-binding protein [K05847; EC 7.6.2.9]
AWM72_00660: ABC transporter substrate-binding protein [K05813]
AWM72_00655: glycerol-3-phosphate ABC transporter permease [K05814]
AWM72_00650: ABC transporter permease [K05815]
AWM72_00645: sugar ABC transporter ATP-binding protein [K05816; EC 7.6.2.10]
AWM72_05705: phosphate ABC transporter substrate-binding protein [K02040]
AWM72_05710: phosphate ABC transporter permease [K02037]
AWM72_05715: phosphate ABC transporter permease [K02038]
AWM72_05720: phosphate ABC transporter ATP-binding protein [K02036; EC 7.3.2.1]
AWM72_02200: peptide ABC transporter ATP-binding protein [K10038; EC 7.4.2.1]
AWM72_06535: glutamine ABC transporter substrate-binding protein [K10039]
AWM72_06525: glutamine ABC transporter permease [K10040]
AWM72_06530: glutamine ABC transporter permease [K10040]
AWM72_06540: amino acid ABC transporter ATP-binding protein [K10041; EC 7.4.2.1]
AWM72_02695: amino acid ABC transporter [K17077]
AWM72_05495: amino acid ABC transporter [K17077]
AWM72_07735: amino acid ABC transporter permease [K17073]
AWM72_07730: ABC transporter [K17076]
AWM72_05885: branched-chain amino acid ABC transporter substrate-binding protein [K01999]
AWM72_05890: ABC transporter permease [K01997]
AWM72_05895: branched-chain amino acid ABC transporter permease [K01998]
AWM72_05900: ABC transporter ATP-binding protein [K01995]
AWM72_05905: ABC transporter ATP-binding protein [K01996]
AWM72_00535: methionine ABC transporter substrate-binding protein [K02073]
AWM72_03640: hypothetical protein [K02073]
AWM72_02940: metal ABC transporter substrate-binding protein [K02073]
AWM72_02945: metal ABC transporter substrate-binding protein [K02073]
AWM72_02950: hypothetical protein [K02073]
AWM72_05130: methionine ABC transporter substrate-binding protein [K02073]
AWM72_05390: hypothetical protein [K02073]
AWM72_06930: hypothetical protein [K02073]
AWM72_07270: methionine ABC transporter substrate-binding protein [K02073]
AWM72_08185: hypothetical protein [K02073]
AWM72_08400: hypothetical protein [K02073]
AWM72_07990: hypothetical protein [K02073]
AWM72_07265: methionine ABC transporter permease [K02072]
AWM72_07260: methionine ABC transporter ATP-binding protein [K02071]
AWM72_04750: adhesion protein [K09815]
AWM72_02725: hypothetical protein [K09815]
AWM72_05125: hypothetical protein [K09815]
AWM72_02715: zinc ABC transporter permease [K09816]
AWM72_02720: zinc ABC transporter ATP-binding protein [K09817; EC 7.2.2.20]
AWM72_02870: metal transporter [K11707]
AWM72_02860: zinc ABC transporter permease [K11708]
AWM72_02855: metal ABC transporter [K11709]
AWM72_02865: manganese ABC transporter ATP-binding protein [K11710; EC 7.2.2.5]
AWM72_07995: biotin biosynthesis protein BioY [K03523]
AWM72_03045: cobalt ABC transporter ATP-binding protein [K16785]
cbiO (AWM72_03055): energy-coupling factor transporter ATPase [K16786; EC 7.-.-.-]
AWM72_03050: energy-coupling factor transporter ATPase [K16787; EC 7.-.-.-]
AWM72_02975: ABC transporter permease [K11051]
AWM72_02980: ABC transporter ATP-binding protein [K11050]
AWM72_02440: RumG protein [K20461]
AWM72_02445: ABC transporter ATP-binding protein [K20459]
AWM72_04425: multidrug ABC transporter ATP-binding protein [K18887]
AWM72_03680: multidrug ABC transporter ATP-binding protein [K18887]
AWM72_04080: ABC transporter ATP-binding protein [K18887]
AWM72_07810: ABC transporter permease [K18887]
AWM72_04430: ABC transporter [K18888]
AWM72_04085: ABC transporter [K18888]
AWM72_07815: sugar ABC transporter ATP-binding protein [K18888]
AWM72_03685: multidrug ABC transporter ATP-binding protein [K18888]
AWM72_02570: ABC transporter ATP-binding protein [K18231]
